A KEGG organism pathway
Organism: Bombus vosnesenskii (yellow-faced bumblebee) (Eukaryotes > Animals > Insects > Hymenoptera)
Projected from a reference pathway through KEGG orthologs, so not all of it need apply to this organism.

[Interactions and regulation (reference wiring, genes placed by orthology)]
  aos inhibits Egfr.
  Egfr activates drk.
  Sos binds drk.
  Ras85D binds drk.
  Ras85D activates Raf.
  Raf phosphorylates Dsor1.
  Dsor1 phosphorylates rl.
  rl phosphorylates pnt.
  rl inhibits aop.
  pnt inhibits br.

[Genes]
  Egfr (117233351): epidermal growth factor receptor isoform X1 [K04361; EC 2.7.10.1]
  drk (117243291): protein enhancer of sevenless 2B [K04364]
  Sos (117241618): protein son of sevenless isoform X1 [K03099]
  Ras85D (117237705): ras-like protein 1 [K07827]
  Raf (117243363): raf homolog serine/threonine-protein kinase Raf [K04365; EC 2.7.11.1]
  Dsor1 (117236396): dual specificity mitogen-activated protein kinase kinase dSOR1 [K04368; EC 2.7.12.2]
  rl (117235423): mitogen-activated protein kinase 1 [K04371; EC 2.7.11.24]
  aop (117239094): ets DNA-binding protein pokkuri-like isoform X1 [K03211]
  pnt (117232286): ETS-like protein pointed isoform X1 [K02678]
  br (117237978): broad-complex core protein isoforms 1/2/3/4/5-like isoform X1 [K02174]
  aos (117233107): protein giant-lens isoform X1 [K02104]
  N (117234854): neurogenic locus Notch protein isoform X1 [K02599]
  egh (117235714): beta-1,4-mannosyltransferase egh isoform X1 [K02359; EC 2.4.1.-]
  brn (117234434): beta-1,3-galactosyltransferase brn [K02175; EC 2.4.1.62, 2.4.1.-]
  117243064: R3H domain-containing protein 1 isoform X1 [K02360]
  orb2 (117234940): cytoplasmic polyadenylation element-binding protein 2-like [K02602]
  orb (117240361): cytoplasmic polyadenylation element-binding protein 1 isoform X1 [K02602]
  AGO3 (117233581): piwi-like protein Ago3 [K02156]
  117242318: piwi-like protein Siwi [K02156]
  117237690: RNA-binding protein squid-like [K03102]
  sqd (117242918): RNA-binding protein squid isoform X1 [K03102]
  117238212: CUGBP Elav-like family member 2 isoform X1 [K02177]
  117238079: formin-2-like [K02184]
  spir (117241901): protein spire isoform X1 [K02098]

This pathway is Dorso-ventral axis formation - Bombus vosnesenskii (yellow-faced bumblebee).
KEGG pathway bvk04320
Class: Organismal Systems > Development and regeneration
